Ralstonia solanacearum MAFF 211472

Carbohydrate-active enzymes of this genome, by CAZy family (locus or protein name [GenBank protein]).
Taxonomy ID: 305
Lineage: cellular organisms; Bacteria; Pseudomonadati; Pseudomonadota; Betaproteobacteria; Burkholderiales; Burkholderiaceae; Ralstonia; species complex; Ralstonia solanacearum
Glycoside Hydrolases (GH) in 49 proteins; GlycosylTransferases (GT) in 36 proteins; Polysaccharide Lyases (PL) in 2 proteins; Carbohydrate Esterases (CE) in 6 proteins; Carbohydrate-Binding Modules (CBM) in 12 proteins

GH3 (2): RPSA_28260 [BCN00290.1]; RPSA_24670 (NagZ) [BCM99930.1]
GH5 (2): endoglucanase precursor, partial (EgL) (fragment) [BAL63103.1]; RPSA_37780 (EgL) [BCN01242.1]
GH6+CBM2 (1): RPSA_48430 [BCN02307.1]
GH13 (2): RPSA_38530 [BCN01317.1]; RPSA_38580 [BCN01322.1]
GH15 (1): RPSA_20120 [BCM99475.1]
GH18+CBM5 (1): RPSA_52950 [BCN02759.1]
GH23 (5): RPSA_11910 [BCM98654.1]; RPSA_07130 [BCM98176.1]; RPSA_25590 [BCN00023.1]; RPSA_28860 [BCN00350.1]; RPSA_35840 [BCN01048.1]
GH23+CBM50 (1): RPSA_16120 [BCM99075.1]
GH24 (3): RPSA_02530 [BCM97716.1]; RPSA_26380 [BCN00102.1]; RPSA_27140 [BCN00178.1]
GH28 (4): RPSA_45730 [BCN02037.1]; RPSA_45100 (Pgla_1) [BCN01974.1]; RPSA_50990 (Pgla_2) (fragment) [BCN02563.1]; RPSA_18620 (PehX) [BCM99325.1]
GH31 (1): RPSA_24530 [BCM99916.1]
GH32 (1): RPSA_40970 (ScrB) [BCN01561.1]
GH33 (1): RPSA_50490 [BCN02513.1]
GH37 (1): RPSA_52970 (TreA) [BCN02761.1]
GH73 (1): RPSA_50270 (FlgJ) [BCN02491.1]
GH77 (1): RPSA_38540 [BCN01318.1]
GH102 (1): RPSA_06520 [BCM98115.1]
GH103 (2): RPSA_26030 [BCN00067.1]; RPSA_41420 (Hopaj1) [BCN01606.1]
GH104 (1): RPSA_18020 [BCM99265.1]
GH135 (1): RPSA_36950 [BCN01159.1]
GH166+CE21 (2): RPSA_03040 [BCM97767.1]; RPSA_12060 (PelA) [BCM98669.1]
GH186 (3): RPSA_04380 (OpgD) [BCM97901.1]; RPSA_06200 (OpgG) [BCM98083.1]; RPSA_38810 (MdoD) [BCN01345.1]
GH191 (1): RPSA_12370 [BCM98700.1]
GHnc (4): RPSA_06320 [BCM98095.1]; RPSA_45500 [BCN02014.1]; RPSA_41110 [BCN01575.1]; RPSA_18880 [BCM99351.1]
GHnc+GH13 (1): RPSA_38590 (GlgE) [BCN01323.1]
GT1 (1): RPSA_08320 [BCM98295.1]
GT2 (11): RPSA_12770 [BCM98740.1]; RPSA_12780 [BCM98741.1]; RPSA_06190 (OpgH) [BCM98082.1]; RPSA_12790 [BCM98742.1]; RPSA_29090 [BCN00373.1]; RPSA_31940 [BCN00658.1]; RPSA_53070 (HmsR) [BCN02771.1]; RPSA_21560 [BCM99619.1]; RPSA_50110 [BCN02475.1]; RPSA_49900 (fragment) [BCN02454.1]; RPSA_29080 [BCN00372.1]
GT4 (4): RPSA_12110 (PelF) [BCM98674.1]; RPSA_43840 [BCN01848.1]; RPSA_14300 [BCM98893.1]; RPSA_43800 [BCN01844.1]
GT5 (1): RPSA_38600 (GlgA) [BCN01324.1]
GT9 (3): RPSA_47850 (Waac2) [BCN02249.1]; RPSA_30570 (RfaF) [BCN00521.1]; RPSA_29040 (Waac1) [BCN00368.1]
GT19 (1): RPSA_20500 (LpxB) [BCM99513.1]
GT20 (2): RPSA_42850 (OtsA) [BCN01749.1]; RPSA_46780 (Otsα-1) [BCN02142.1]
GT28 (1): RPSA_06840 (MurG) [BCM98147.1]
GT30 (1): RPSA_29030 (KdtA) [BCN00367.1]
GT32 (1): RPSA_49880 [BCN02452.1]
GT51 (2): RPSA_05180 [BCM97981.1]; RPSA_07540 (MtgA) [BCM98217.1]
GT83 (2): RPSA_21530 [BCM99616.1]; RPSA_41880 [BCN01652.1]
GT104 (1): RPSA_24650 [BCM99928.1]
GT119 (2): RPSA_06830 (FtsW) [BCM98146.1]; RPSA_36090 (MrdB) [BCN01073.1]
GT121 (1): RPSA_12760 [BCM98739.1]
GT130 (1): RPSA_21770 [BCM99640.1]
GTnc (1): RPSA_49050 (NfrB) [BCN02369.1]
PL3 (1): RPSA_07570 [BCM98220.1]
PLnc (1): RPSA_43830 [BCN01847.1]
CE4 (1): RPSA_13930 [BCM98856.1]
CE4+GH153 (1): RPSA_53060 (HmsF) [BCN02770.1]
CE8 (1): RPSA_37580 [BCN01222.1]
CE11 (1): RPSA_06910 (LpxC) [BCM98154.1]
CBM32 (1): RPSA_52990 [BCN02763.1]
CBM48+GH13 (3): RPSA_38560 [BCN01320.1]; RPSA_38570 (Glgb1) [BCN01321.1]; RPSA_38550 [BCN01319.1]
CBM50 (4): RPSA_22720 [BCM99735.1]; RPSA_24610 [BCM99924.1]; RPSA_13650 [BCM98828.1]; RPSA_36030 [BCN01067.1]
CBM63 (1): RPSA_27780 [BCN00242.1]